Organism: Dioscorea dumetorum
Source: MapMan bin assignment (PLAZA 5.0)

Component CAF1a/FAS1 (1):
DDU879G0295

Component CAF1b/FAS2 (1):
DDU445G0071

Component CAF1c/MSI (5):
DDU546G0009, DDU556G0523, DDU565G0314, DDU615G0029, DDU689G0421

MapMan bin: Chromatin organisation > histone chaperone activities > CAF1 histone chaperone complex
Identifier: 12.2.1
Parent bin: Chromatin organisation > histone chaperone activities
Child terms with annotated genes: Chromatin organisation > histone chaperone activities > CAF1 histone chaperone complex > component CAF1a/FAS1 (1); Chromatin organisation > histone chaperone activities > CAF1 histone chaperone complex > component CAF1b/FAS2 (1); Chromatin organisation > histone chaperone activities > CAF1 histone chaperone complex > component CAF1c/MSI (5)
